# Protein modification > phosphorylation > TKL protein kinase superfamily > LRR-VIII protein kinase families > protein kinase (LRR-VIII-1)

Organism: Cenchrus purpureus
Source: MapMan bin assignment (PLAZA 5.0)

Genes assigned to this bin (11):
GWHGAORA003341, GWHGAORA003355, GWHGAORA003356, GWHGAORA005091, GWHGAORA011081, GWHGAORA029917, GWHGAORA031183, GWHGAORA039972, GWHGAORA042606, GWHGAORA045252, GWHGAORA055826

Identifier: 18.4.1.8.1
Parent bin: Protein modification > phosphorylation > TKL protein kinase superfamily > LRR-VIII protein kinase families
